Pathway: Histidine metabolism - Pseudolactococcus paracarnosus
KEGG pathway lpaa00340
Organism: Pseudolactococcus paracarnosus (Prokaryotes > Bacteria > Bacilli > Pseudolactococcus)
Genes are placed on KEGG's reference pathway by orthology. The organism may not use every step.
Class: Metabolism > Amino acid metabolism

Histidine biosynthesis, PRPP => histidine (module M00026, complete in this genome)
1) 5-Phospho-alpha-D-ribose 1-diphosphate <=> 1-(5-Phospho-D-ribosyl)-ATP. 1-(5-Phospho-D-ribosyl)-ATP + Diphosphate <=> ATP + 5-Phospho-alpha-D-ribose 1-diphosphate (R01071, EC 2.4.2.17). Catalysed by ATP phosphoribosyltransferase: BHS01_10910; ATP phosphoribosyltransferase regulatory subunit: BHS01_10915.
2) 1-(5-Phospho-D-ribosyl)-ATP => Phosphoribosyl-AMP. 1-(5-Phospho-D-ribosyl)-ATP + H2O <=> Phosphoribosyl-AMP + Diphosphate (R04035, EC 3.6.1.31). Catalysed by phosphoribosyl-ATP pyrophosphohydrolase: BHS01_10870.
3) Phosphoribosyl-AMP => 5-(5-Phospho-D-ribosylaminoformimino)-1-(5-phosphoribosyl)-imidazole-4-carboxamide. Phosphoribosyl-AMP + H2O <=> 5-(5-Phospho-D-ribosylaminoformimino)-1-(5-phosphoribosyl)-imidazole-4-carboxamide (R04037, EC 3.5.4.19). Catalysed by phosphoribosyl-AMP cyclohydrolase: BHS01_10875.
4) 5-(5-Phospho-D-ribosylaminoformimino)-1-(5-phosphoribosyl)-imidazole-4-carboxamide <=> N-(5'-Phospho-D-1'-ribulosylformimino)-5-amino-1-(5''-phospho-D-ribosyl)-4-imidazolecarboxamide (R04640, EC 5.3.1.16). Catalysed by phosphoribosylformimino-5-aminoimidazole carboxamide ribotide isomerase: BHS01_10885.
5) N-(5'-Phospho-D-1'-ribulosylformimino)-5-amino-1-(5''-phospho-D-ribosyl)-4-imidazolecarboxamide => D-erythro-1-(Imidazol-4-yl)glycerol 3-phosphate. N-(5'-Phospho-D-1'-ribulosylformimino)-5-amino-1-(5''-phospho-D-ribosyl)-4-imidazolecarboxamide + L-Glutamine <=> D-erythro-1-(Imidazol-4-yl)glycerol 3-phosphate + 1-(5'-Phosphoribosyl)-5-amino-4-imidazolecarboxamide + L-Glutamate (R04558, EC 4.3.2.10). Catalysed by imidazole glycerol-phosphate synthase subunit HisF: BHS01_10880; imidazole glycerol-phosphate synthase subunit HisH: BHS01_10890.
6) D-erythro-1-(Imidazol-4-yl)glycerol 3-phosphate => 3-(Imidazol-4-yl)-2-oxopropyl phosphate. D-erythro-1-(Imidazol-4-yl)glycerol 3-phosphate <=> 3-(Imidazol-4-yl)-2-oxopropyl phosphate + H2O (R03457, EC 4.2.1.19). Catalysed by imidazoleglycerol-phosphate dehydratase: hisB (BHS01_10895).
7) 3-(Imidazol-4-yl)-2-oxopropyl phosphate <=> L-Histidinol phosphate. L-Histidinol phosphate + 2-Oxoglutarate <=> 3-(Imidazol-4-yl)-2-oxopropyl phosphate + L-Glutamate (R03243, EC 2.6.1.9). Catalysed by histidinol-phosphate aminotransferase: BHS01_10920.
8) L-Histidinol phosphate => L-Histidinol. L-Histidinol phosphate + H2O <=> L-Histidinol + Orthophosphate (R03013, EC 3.1.3.15). Catalysed by histidinol-phosphatase (PHP family): BHS01_02955.
9) L-Histidinol => L-Histidinal. L-Histidinol + NAD+ <=> L-Histidinal + NADH + H+ (R03012, EC 1.1.1.23). Catalysed by histidinol dehydrogenase: BHS01_10905.
10) L-Histidinal => L-Histidine. L-Histidinal + H2O + NAD+ <=> L-Histidine + NADH + H+ (R01163, EC 1.1.1.23). Catalysed by histidinol dehydrogenase: BHS01_10905.

Further reactions
- Urocanate => Dihydrourocanate. Dihydrourocanate + Acceptor <=> Urocanate + Reduced acceptor (R10330, EC 1.3.99.33). Catalysed by urocanate reductase: BHS01_08105.

Modules complete in this genome
- Histidine biosynthesis, PRPP => histidine (M00026)
